AMP biosynthesis via salvage pathway in Candidatus Reidiella endopervernicosa

Class: Purine metabolism. Proteins placed by automatic annotation (unreviewed entries).

Sub-pathway: AMP from ADP
Step 1 of 1: adenylate kinase (EC 2.7.4.3). Genes: adk (HUE57_08395, A0A6N0HV63), adk (HUE57_17800, A0A6N0HZW7), adk (HUE57_18005, A0A6N0I008)
  AMP + ATP = 2 ADP [RHEA:12973]
